avenacin biosynthesis, initial reactions

Organism: Physcomitrella patens
Source: MossCyc enzyme list, placed on PMN pathways by enzyme name (computationally predicted pathway/genome database)

Reactions in order:
1. (3S)-2,3-epoxy-2,3-dihydrosqualene => β-amyrin (EC 5.4.99.39; RXN-7570)
   no enzyme is linked to this step in the database
2. (3S)-2,3-epoxy-2,3-dihydrosqualene => cycloartenol (EC 5.4.99.8; CYCLOARTENOL-SYNTHASE-RXN)
   enzyme: cycloartenol synthase, encoded by Pp3c18_20150

Genes (1): Pp3c18_20150

Identifier: PWY-6115
Pathway class: Triterpenoid Biosynthesis
Linked pathways: cycloartenol -> phytosterol biosynthesis (plants); (3S)-2,3-epoxy-2,3-dihydrosqualene -> epoxysqualene biosynthesis
Evidence in the reference record: computational

Summary (from the reference record of this pathway):
avenacin is a antifungal saponins in which the aglycones are β-amyrin-derived pentacyclic triterpenoids esterified with either N-methylanthranilic acid or benzoic acid, and the sugar unit is a branched trisaccharide. They are found exclusively in Avena oat roots and have been implicated in the resistance of Avena seedlings to the fungal soil pathogen Gaeumannomyces graminis var. tritici, the causal agent of `take-all' disease of wheat and barley. The pentacyclic triterpenoid part of the avenacins, in common with the tetracyclic triterpenoid ring system of the phytosterols and their conjugates, is formed from mevalonic acid by way of isopentenyl diphosphate, farnesyl diphosphate and 2,3-oxidosqualene. The avenacin and phytosterol pathways then diverge with the cyclization of (3S)-2,3-epoxy-2,3-dihydrosqualene to form the β-amyrin needed for avenacin biosynthesis and the cycloartenol needed for phytosterol biosynthesis. The formation of avenacin from β-amyrin requires: (i) extensive oxyfunctionalization of the pentacyclic triterpenoid nucleus of b- amyrin, (ii) esterification of the partly or fully functionalized β-amyrin nucleus with either N-methylanthranilic acid, avenacin A-1 and B-1 or benzoic acid avenacin A-2 and B-2 [PMID 10872206].
